# alpha-Linolenic acid metabolism - Scandinavium goeteborgense
KEGG pathway sgoe00592
Organism: Scandinavium goeteborgense (Prokaryotes > Bacteria > Enterobacteria > Scandinavium)
The steps and any description are KEGG's general ones. This genome's genes are matched to them by orthology.
Class: Metabolism > Lipid metabolism

## Reactions
* 3-Oxo-OPC8-CoA => OPC6-CoA. OPC6-CoA + Acetyl-CoA <=> CoA + 3-Oxo-OPC8-CoA (R07891, EC 2.3.1.16). Catalysed by acetyl-CoA acyltransferase: fadA (A8O29_021495), fadI (A8O29_006800).
* 3-Oxo-OPC6-CoA => OPC4-CoA. OPC4-CoA + Acetyl-CoA <=> CoA + 3-Oxo-OPC6-CoA (R07895, EC 2.3.1.16). Catalysed by acetyl-CoA acyltransferase: fadA, fadI.
* 3-Oxo-OPC4-CoA => (+)-7-Isojasmonic acid CoA. (+)-7-Isojasmonic acid CoA + Acetyl-CoA <=> CoA + 3-Oxo-OPC4-CoA (R07899, EC 2.3.1.16). Catalysed by acetyl-CoA acyltransferase: fadA, fadI.
* Phosphatidylcholine => (9Z,12Z,15Z)-Octadecatrienoic acid. Phosphatidylcholine + H2O <=> 1-Acyl-sn-glycero-3-phosphocholine + (9Z,12Z,15Z)-Octadecatrienoic acid (R07859, EC 3.1.1.4). Catalysed by phospholipase A1/A2: pldA (A8O29_021615).
* Phosphatidylcholine => (9Z,12Z,15Z)-Octadecatrienoic acid. Phosphatidylcholine + H2O <=> 2-Acyl-sn-glycero-3-phosphocholine + (9Z,12Z,15Z)-Octadecatrienoic acid (R07860, EC 3.1.1.32). Catalysed by phospholipase A1/A2: pldA.
